Lateral root development

Organism: Triticum urartu
Source: Plant Reactome R-TUR-9030693; GO: lateral root development (GO:0048527)

Inferred computationally, by protein orthology, from the curated rice pathway; names of forms and residue numbers follow that pathway's proteins.

Part of: Root structure development
Contains the pathways:
- Lateral root initiation (followed by: Lateral root emergence)
- Lateral root emergence

Members (sub-pathways included) (6): LOC125510535, LOC125513119, LOC125513368, LOC125543557, LOC125544826, LOC125549529